Organism: Populus trichocarpa
Source: MapMan bin assignment (PLAZA 5.0)

Glycosylase (1):
LOC18096694

Apurinic/apyrimidinic (AP) endonuclease activities (4):
- LOC18099188 (DNA-(apurinic or apyrimidinic site) endonuclease 2)
- LOC7458951 (DNA-(apurinic or apyrimidinic site) endonuclease, chloroplastic)
- LOC7453820 (DNA-(apurinic or apyrimidinic site) endonuclease)
- LOC18101085 (DNA-(apurinic or apyrimidinic site) endonuclease 2)

Bifunctional glycosylase-lyase and endonuclease (1):
LOC7469594

Oxoguanine glycosylase (1):
- LOC7469168 (N-glycosylase/DNA lyase OGG1)

Glycosylase (1):
- LOC7484030 (DNA-3-methyladenine glycosylase)

Bifunctional glycosylase/lyase (2):
LOC7479830, LOC7491643

Ligase (1):
- LOC7463320 (DNA ligase 1)

Phosphatase (1):
LOC18095483

Protein (1):
LOC7490987

Flap structure-specific endonuclease (1):
- LOC18103998 (flap endonuclease 1)

Uracil glycosylase (1):
LOC7481588

MapMan bin: DNA damage response > base excision repair (BER)
Identifier: 14.5
Parent bin: DNA damage response
Child terms with annotated genes: DNA damage response > base excision repair (BER) > formamidopyrimidine-DNA glycosylase (FPG1) (1); DNA damage response > base excision repair (BER) > apurinic/apyrimidinic (AP) endonuclease activities (4); DNA damage response > base excision repair (BER) > bifunctional glycosylase-lyase and endonuclease (NTH) (1); DNA damage response > base excision repair (BER) > oxoguanine DNA glycosylase (OGG1) (1); DNA damage response > base excision repair (BER) > methyladenine-DNA glycosylase (MAG) (1); DNA damage response > base excision repair (BER) > bifunctional DNA glycosylase/lyase (ROS1) (2); DNA damage response > base excision repair (BER) > DNA ligase (LIG1) (1); DNA damage response > base excision repair (BER) > DNA phosphatase (ZDP) (1); DNA damage response > base excision repair (BER) > DNA repair protein (XRCC1) (1); DNA damage response > base excision repair (BER) > flap structure-specific endonuclease (FEN1) (1); DNA damage response > base excision repair (BER) > uracil repair DNA glycosylase (UNG) (1)
